Neuroactive ligand signaling - Leishmania martiniquensis
KEGG pathway lmat04082
Organism: Leishmania martiniquensis (Eukaryotes > Protists > Euglenozoa > Kinetoplasts)
Genes are placed on KEGG's reference pathway by orthology. The organism may not use every step.
Class: Environmental Information Processing > Signaling molecules and interaction

## Genes
* LSCM1_01164 (92511301): protein kinase A [K04345; EC 2.7.11.11]
* LSCM1_06755 (92516675): protein kinase A [K04345; EC 2.7.11.11]
